A KEGG organism pathway
Organism: Phormidium sp. PBR-2020 (Prokaryotes > Bacteria > Cyanobacteriota > Phormidium)
The steps and any description are KEGG's general ones. This genome's genes are matched to them by orthology.

Reaction sequence 1:
1. GTP => Formamidopyrimidine nucleoside triphosphate. GTP + H2O <=> Formamidopyrimidine nucleoside triphosphate (R00428, EC 3.5.4.16). Catalysed by GTP cyclohydrolase IA: folE (JWS08_02565), folE (JWS08_21145).
2. Formamidopyrimidine nucleoside triphosphate => 2,5-Diaminopyrimidine nucleoside triphosphate. Formamidopyrimidine nucleoside triphosphate + H2O <=> 2,5-Diaminopyrimidine nucleoside triphosphate + Formate (R05046, EC 3.5.4.16). Catalysed by GTP cyclohydrolase IA: folE.
3. 2,5-Diaminopyrimidine nucleoside triphosphate <=> 2,5-Diamino-6-(5'-triphosphoryl-3',4'-trihydroxy-2'-oxopentyl)-amino-4-oxopyrimidine (R05048, EC 3.5.4.16). Catalysed by GTP cyclohydrolase IA: folE.
4. 2,5-Diamino-6-(5'-triphosphoryl-3',4'-trihydroxy-2'-oxopentyl)-amino-4-oxopyrimidine => 7,8-Dihydroneopterin 3'-triphosphate. 7,8-Dihydroneopterin 3'-triphosphate + H2O <=> 2,5-Diamino-6-(5'-triphosphoryl-3',4'-trihydroxy-2'-oxopentyl)-amino-4-oxopyrimidine (R04639, EC 3.5.4.16). Catalysed by GTP cyclohydrolase IA: folE.
5. 7,8-Dihydroneopterin 3'-triphosphate => 6-Carboxy-5,6,7,8-tetrahydropterin. 7,8-Dihydroneopterin 3'-triphosphate + H2O <=> 6-Carboxy-5,6,7,8-tetrahydropterin + Acetaldehyde + Triphosphate (R09959, EC 4.1.2.50). Catalysed by 6-pyruvoyltetrahydropterin/6-carboxytetrahydropterin synthase: JWS08_02555, JWS08_18510.
6. 6-Carboxy-5,6,7,8-tetrahydropterin => 7-Carboxy-7-carbaguanine. 6-Carboxy-5,6,7,8-tetrahydropterin <=> 7-Carboxy-7-carbaguanine + Ammonia (R10002, EC 4.3.99.3). Catalysed by 7-carboxy-7-deazaguanine synthase: JWS08_05785.
7. 7-Carboxy-7-carbaguanine => 7-Cyano-7-carbaguanine. 2 ATP + Ammonia + 7-Carboxy-7-carbaguanine <=> 2 AMP + 2 Diphosphate + 7-Cyano-7-carbaguanine (R09978, EC 6.3.4.20). Catalysed by 7-cyano-7-deazaguanine synthase: queC (JWS08_11605).
8. 7-Cyano-7-carbaguanine => 7-Aminomethyl-7-carbaguanine. 7-Aminomethyl-7-carbaguanine + 2 NADP+ <=> 7-Cyano-7-carbaguanine + 2 NADPH + 2 H+ (R07605, EC 1.7.1.13). Catalysed by 7-cyano-7-deazaguanine reductase: queF (JWS08_08140).

Reaction sequence 2:
1. GTP => (8S)-3',8-Cyclo-7,8-dihydroguanosine 5'-triphosphate. GTP + S-Adenosyl-L-methionine + Reduced acceptor <=> (8S)-3',8-Cyclo-7,8-dihydroguanosine 5'-triphosphate + 5'-Deoxyadenosine + L-Methionine + Acceptor (R09394, EC 4.1.99.22). Catalysed by GTP 3',8-cyclase: moaA (JWS08_05315).
2. (8S)-3',8-Cyclo-7,8-dihydroguanosine 5'-triphosphate => Precursor Z. (8S)-3',8-Cyclo-7,8-dihydroguanosine 5'-triphosphate + H2O <=> Precursor Z + Diphosphate (R11372, EC 4.6.1.17). Catalysed by cyclic pyranopterin monophosphate synthase: moaC (JWS08_14130).
3. Precursor Z => Molybdopterin. Precursor Z + 2 Thiocarboxy-[sulfur-carrier protein] <=> Molybdopterin + 2 Sulfur-carrier protein (R09395, EC 2.8.1.12). Catalysed by molybdopterin synthase catalytic subunit: JWS08_05485.
4. Molybdopterin => Adenylated molybdopterin. ATP + Molybdopterin <=> Diphosphate + Adenylated molybdopterin (R09726, EC 2.7.7.75). Catalysed by molybdopterin adenylyltransferase: moaB (JWS08_06950).
5. Adenylated molybdopterin => Molybdoenzyme molybdenum cofactor. Adenylated molybdopterin + Molybdate <=> Molybdoenzyme molybdenum cofactor + AMP + H2O (R09735, EC 2.10.1.1). Catalysed by molybdopterin molybdotransferase: JWS08_19350.

Reaction sequence 3 (genes listed for only part of it):
1. GTP => Formamidopyrimidine nucleoside triphosphate. Reaction R00428 (folE), as in step 1 of reaction sequence 1.
2. Formamidopyrimidine nucleoside triphosphate => 2,5-Diaminopyrimidine nucleoside triphosphate. Reaction R05046 (folE), as in step 2 of reaction sequence 1.
3. 2,5-Diaminopyrimidine nucleoside triphosphate => 2,5-Diamino-6-(5'-triphosphoryl-3',4'-trihydroxy-2'-oxopentyl)-amino-4-oxopyrimidine. Reaction R05048 (folE), as in step 3 of reaction sequence 1.
4. 2,5-Diamino-6-(5'-triphosphoryl-3',4'-trihydroxy-2'-oxopentyl)-amino-4-oxopyrimidine => 7,8-Dihydroneopterin 3'-triphosphate. Reaction R04639 (folE), as in step 4 of reaction sequence 1.
5. 7,8-Dihydroneopterin 3'-triphosphate => Dihydroneopterin phosphate. Reaction R04638. No gene is listed for this step.
6. Dihydroneopterin phosphate => 7,8-Dihydroneopterin. Reaction R04621. No gene is listed for this step.
7. 7,8-Dihydroneopterin => 6-(Hydroxymethyl)-7,8-dihydropterin. 7,8-Dihydroneopterin <=> Glycolaldehyde + 6-(Hydroxymethyl)-7,8-dihydropterin (R03504, EC 4.1.2.25). Catalysed by 7,8-dihydroneopterin aldolase/epimerase/oxygenase: folB (JWS08_11630).
8. 6-(Hydroxymethyl)-7,8-dihydropterin => 6-Hydroxymethyl-7,8-dihydropterin diphosphate. ATP + 6-(Hydroxymethyl)-7,8-dihydropterin <=> AMP + 6-Hydroxymethyl-7,8-dihydropterin diphosphate (R03503, EC 2.7.6.3). Catalysed by 2-amino-4-hydroxy-6-hydroxymethyldihydropteridine diphosphokinase: folK (JWS08_13150).
9. From the product of step 7: 6-(Hydroxymethyl)-7,8-dihydropterin => Dihydropteroate. 6-(Hydroxymethyl)-7,8-dihydropterin + 4-Aminobenzoate <=> Dihydropteroate + H2O (R03066, EC 2.5.1.15). Catalysed by dihydropteroate synthase: folP (JWS08_10550).
10. From the product of step 8: 6-Hydroxymethyl-7,8-dihydropterin diphosphate => Dihydropteroate. 6-Hydroxymethyl-7,8-dihydropterin diphosphate + 4-Aminobenzoate <=> Diphosphate + Dihydropteroate (R03067, EC 2.5.1.15). Catalysed by dihydropteroate synthase: folP.
11. Dihydropteroate => Dihydrofolate. ATP + Dihydropteroate + L-Glutamate <=> ADP + Orthophosphate + Dihydrofolate (R02237, EC 6.3.2.12, 6.3.2.17). Catalysed by dihydrofolate synthase / folylpolyglutamate synthase: JWS08_13345.
12. Dihydrofolate <=> Tetrahydrofolate. Reaction R00936 or R00939. No gene is listed for this step.

Further reactions:
  GTP => 2,5-Diamino-6-(5-phospho-D-ribosylamino)pyrimidin-4(3H)-one. GTP + 4 H2O <=> Formate + 2,5-Diamino-6-(5-phospho-D-ribosylamino)pyrimidin-4(3H)-one + 2 Orthophosphate (R00425, EC 3.5.4.25). Catalysed by 3,4-dihydroxy 2-butanone 4-phosphate synthase / GTP cyclohydrolase II: ribA (JWS08_01175).
  7,8-Dihydroneopterin 3'-triphosphate => 6-Pyruvoyltetrahydropterin. 7,8-Dihydroneopterin 3'-triphosphate <=> 6-Pyruvoyltetrahydropterin + Triphosphate (R04286, EC 4.2.3.12). Catalysed by 6-pyruvoyltetrahydropterin/6-carboxytetrahydropterin synthase: JWS08_02555, JWS08_18510.
  7,8-Dihydroneopterin => 7,8-Dihydroxanthopterin. 7,8-Dihydroneopterin + Oxygen <=> 7,8-Dihydroxanthopterin + Formate + Glycolaldehyde (R11037, EC 1.13.11.81). Catalysed by 7,8-dihydroneopterin aldolase/epimerase/oxygenase: folB.
  7,8-Dihydroneopterin <=> 7,8-Dihydromonapterin (R11073, EC 5.1.99.8). Catalysed by 7,8-dihydroneopterin aldolase/epimerase/oxygenase: folB.
  Tetrahydrofolate <=> THF-L-glutamate. ATP + Tetrahydrofolate + L-Glutamate <=> ADP + Orthophosphate + THF-L-glutamate (R00942, EC 6.3.2.17). Catalysed by dihydrofolate synthase / folylpolyglutamate synthase: JWS08_13345.
  4a-Hydroxytetrahydrobiopterin => Dihydrobiopterin. 4a-Hydroxytetrahydrobiopterin <=> Dihydrobiopterin + H2O (R04734, EC 4.2.1.96). Catalysed by 4a-hydroxytetrahydrobiopterin dehydratase: JWS08_00335.
  Molybdoenzyme molybdenum cofactor => Guanylyl molybdenum cofactor. Molybdoenzyme molybdenum cofactor + GTP <=> Guanylyl molybdenum cofactor + Diphosphate (R11581, EC 2.7.7.77). Catalysed by molybdenum cofactor guanylyltransferase: JWS08_12560.
  Chorismate => 4-Amino-4-deoxychorismate. Chorismate + L-Glutamine <=> 4-Amino-4-deoxychorismate + L-Glutamate (R01716, EC 2.6.1.85). Catalysed by para-aminobenzoate synthetase component I: JWS08_17145.
  4-Amino-4-deoxychorismate => 4-Aminobenzoate. 4-Amino-4-deoxychorismate <=> 4-Aminobenzoate + Pyruvate (R05553, EC 4.1.3.38). Catalysed by 4-amino-4-deoxychorismate lyase: JWS08_09710.
  THF-polyglutamate <=> THF-polyglutamate. ATP + THF-polyglutamate(n) + L-Glutamate <=> ADP + Orthophosphate + THF-polyglutamate(n+1) (R04241, EC 6.3.2.17). Catalysed by dihydrofolate synthase / folylpolyglutamate synthase: JWS08_13345.

Compounds on the reference map, across all species:
GTP; Tetrahydrofolate; 5-Phospho-alpha-D-ribose 1-diphosphate; 4-Hydroxybenzoate; Chorismate; Glycolaldehyde; Dihydrobiopterin; Tetrahydrobiopterin; Dihydrofolate; Folate; 4-Aminobenzoate; Sepiapterin; Dihydropteroate; 5,6,7,8-Tetrahydromethanopterin; 6-(Hydroxymethyl)-7,8-dihydropterin; 2,5-Diamino-6-(5-phospho-D-ribosylamino)pyrimidin-4(3H)-one; Pyrimidodiazepine; 7,8-Dihydrobiopterin; THF-polyglutamate; 6-Pyruvoyltetrahydropterin; 6-Lactoyl-5,6,7,8-tetrahydropterin; 6-Hydroxymethyl-7,8-dihydropterin diphosphate; 7,8-Dihydroneopterin; 7,8-Dihydroneopterin 3'-triphosphate; Formamidopyrimidine nucleoside triphosphate; 2,5-Diaminopyrimidine nucleoside triphosphate; Molybdopterin; Dihydroneopterin phosphate; Neopterin; 7,8-Dihydromethanopterin; 2,5-Diamino-6-(5'-triphosphoryl-3',4'-trihydroxy-2'-oxopentyl)-amino-4-oxopyrimidine; Biopterin; THF-L-glutamate; 4-Amino-4-deoxychorismate; 4a-Hydroxytetrahydrobiopterin; 7-Cyano-7-carbaguanine; 7-Aminomethyl-7-carbaguanine; Molybdoenzyme molybdenum cofactor; Precursor Z; Tetrahydrosarcinapterin; Adenylated molybdopterin; Guanylyl molybdenum cofactor; 6-Carboxy-5,6,7,8-tetrahydropterin; 7-Carboxy-7-carbaguanine; L-threo-Tetrahydrobiopterin; 4-(beta-D-Ribofuranosyl)aniline 5'-phosphate; N-[(7,8-Dihydropterin-6-yl)methyl]-4-(beta-D-ribofuranosyl)aniline 5'-phosphate; 7,8-Dihydroneopterin 2'-phosphate; 7,8-Dihydroneopterin 2',3'-cyclic phosphate; 5,6,7,8-Tetrahydromonapterin; 7,8-Dihydromonapterin; 7,8-Dihydroxanthopterin; 7,8-Dihydromonapterin 3'-triphosphate; 4-(beta-D-Ribofuranosyl)phenol 5'-phosphate; (8S)-3',8-Cyclo-7,8-dihydroguanosine 5'-triphosphate; Cytidylyl molybdenum cofactor; Thio-molybdenum cofactor; 6-(1'-Hydroxy-2'-oxopropyl)-tetrahydropterin

This pathway is Folate biosynthesis - Phormidium sp. PBR-2020.
KEGG pathway phor00790
Class: Metabolism > Metabolism of cofactors and vitamins

Modules complete in this genome:
  Molybdenum cofactor biosynthesis, GTP => molybdenum cofactor (M00880)
  PreQ1 biosynthesis, GTP => 7-Aminomethyl-7-deazaguanine (M00988)

Related pathways:
  Purine metabolism; Phenylalanine, tyrosine and tryptophan biosynthesis; One carbon pool by folate; Methane metabolism
